Organism: Petunia axillaris
Source: MapMan bin assignment (PLAZA 5.0)

ATP-binding component CcmA (3):
Peaxi162Scf00177g00916, Peaxi162Scf00108g00811, Peaxi162Scf00108g00073

Component CcmC (1):
Peaxi162Scf00174g01622

MapMan bin: Cellular respiration > oxidative phosphorylation > cytochrome c > CCM cytochrome c maturation system (system I) > CcmABC complex
Identifier: 2.4.4.2.1
Parent bin: Cellular respiration > oxidative phosphorylation > cytochrome c > CCM cytochrome c maturation system (system I)
Child terms with annotated genes: Cellular respiration > oxidative phosphorylation > cytochrome c > CCM cytochrome c maturation system (system I) > CcmABC complex > ATP-binding component CcmA (3); Cellular respiration > oxidative phosphorylation > cytochrome c > CCM cytochrome c maturation system (system I) > CcmABC complex > component CcmC (1)
